alpha-Linolenic acid metabolism - Serratia sarumanii
KEGG pathway ssar00592
Organism: Serratia sarumanii (Prokaryotes > Bacteria > Enterobacteria > Serratia)
Projected from a reference pathway through KEGG orthologs, so not all of it need apply to this organism.
Only part of this genome's gene assignments is listed here.
Class: Metabolism > Lipid metabolism

[Reactions]
  3-Oxo-OPC8-CoA => OPC6-CoA. OPC6-CoA + Acetyl-CoA <=> CoA + 3-Oxo-OPC8-CoA (R07891, EC 2.3.1.16). Catalysed by acetyl-CoA acyltransferase: fadA (SSARUM_000217), fadI (SSARUM_003353).
  3-Oxo-OPC6-CoA => OPC4-CoA. OPC4-CoA + Acetyl-CoA <=> CoA + 3-Oxo-OPC6-CoA (R07895, EC 2.3.1.16). Catalysed by acetyl-CoA acyltransferase: fadA, fadI.
  3-Oxo-OPC4-CoA => (+)-7-Isojasmonic acid CoA. (+)-7-Isojasmonic acid CoA + Acetyl-CoA <=> CoA + 3-Oxo-OPC4-CoA (R07899, EC 2.3.1.16). Catalysed by acetyl-CoA acyltransferase: fadA, fadI.
  Phosphatidylcholine => (9Z,12Z,15Z)-Octadecatrienoic acid. Phosphatidylcholine + H2O <=> 1-Acyl-sn-glycero-3-phosphocholine + (9Z,12Z,15Z)-Octadecatrienoic acid (R07859, EC 3.1.1.4). Catalysed by phospholipase A1/A2: pldA (SSARUM_000155).
  Phosphatidylcholine => (9Z,12Z,15Z)-Octadecatrienoic acid. Phosphatidylcholine + H2O <=> 2-Acyl-sn-glycero-3-phosphocholine + (9Z,12Z,15Z)-Octadecatrienoic acid (R07860, EC 3.1.1.32). Catalysed by phospholipase A1/A2: pldA.
